Solute transport > carrier-mediated transport > APC superfamily > SulP family > molybdate transporter (MOT)
Punica granatum, MapMan bin assignment (PLAZA 5.0)

Identifier: 24.2.3.1.2
Parent bin: Solute transport > carrier-mediated transport > APC superfamily > SulP family

Genes assigned to this bin (2):
- PGR031G1478
- PGR044G1818
